Glycolysis / Gluconeogenesis in unclassified Clostridiales 6 (metagenomic species pangenome msp_1078)
Subsystem of Gut microbiome atlas model msp_1078, a genome-scale metabolic model of unclassified Clostridiales 6 (metagenomic species pangenome msp_1078). It holds 14 reactions.
The model file names no subsystems; reactions are grouped by the subsystem or pathway that their identifiers have in BiGG, VMH, KEGG or MetaCyc, so a group may be only a fragment of its pathway.

1. 2-Phospho-D-glycerate hydro-lyase, EC 4.2.1.11
   2-Phospho-D-glycerate ⇌ H2O + Phosphoenolpyruvate  (cytosol)

2. ATP:pyruvate O2-phosphotransferase, EC 2.7.1.40
   ADP + Phosphoenolpyruvate → ATP + Pyruvate  (cytosol)

3. pyruvate:thiamin diphosphate acetaldehydetransferase, EC 1.2.4.1, 2.2.1.6, 4.1.1.1
   Pyruvate + TPP + H+ → CO2 + 2-Hydroxyethyl-ThPP  (cytosol)

4. (S)-Lactate:NAD+ oxidoreductase, EC 1.1.1.27
   NADH + Pyruvate + H+ → NAD + L-Lactate  (cytosol)

5. pyruvate:ferredoxin 2-oxidoreductase (CoA-acetylating), EC 1.2.7.1
   CoA + Pyruvate + 2 Oxidizedferredoxin → CO2 + Acetyl-CoA + 2 H+ + 2 Reducedferredoxin  (cytosol)

6. Ethanol:NAD+ oxidoreductase, EC 1.1.1.1, 1.1.1.71
   NAD + Ethanol ⇌ NADH + H+ + Acetaldehyde  (cytosol)

7. alpha-D-Glucose 1-phosphate 1,6-phosphomutase, EC 5.4.2.2, 5.4.2.5
   Glucose-1-phosphate ⇌ D-glucose-6-phosphate  (cytosol)

8. alpha-D-Glucose 6-phosphate ketol-isomerase, EC 5.1.3.15, 5.3.1.9
   D-glucose-6-phosphate ⇌ beta-D-Glucose 6-phosphate  (cytosol)

9. beta-D-Glucose 6-phosphate ketol-isomerase, EC 5.3.1.9
   beta-D-Glucose 6-phosphate ⇌ D-fructose-6-phosphate  (cytosol)

10. D-Glyceraldehyde-3-phosphate ketol-isomerase, EC 5.3.1.1
   Glyceraldehyde3-phosphate ⇌ Glycerone-phosphate  (cytosol)

11. D-Glyceraldehyde-3-phosphate:NAD+ oxidoreductase(phosphorylating), EC 1.2.1.12, 1.2.1.13, 1.2.1.59
   NAD + Phosphate + Glyceraldehyde3-phosphate ⇌ NADH + 1,3-Bisphospho-D-glycerate  (cytosol)

12. ATP:3-phospho-D-glycerate 1-phosphotransferase, EC 2.7.2.3
   ADP + 1,3-Bisphospho-D-glycerate → ATP + H+ + 3-Phosphoglycerate  (cytosol)

13. 2-Phospho-D-glycerate 2,3-phosphomutase, EC 5.4.2.1, 5.4.2.4
   2-Phospho-D-glycerate ⇌ 3-Phosphoglycerate  (cytosol)

14. ATP:D-glucose 6-phosphotransferase, EC 2.7.1.1, 2.7.1.2
   ATP + beta-D-Glucose → ADP + beta-D-Glucose 6-phosphate  (cytosol)